Pathway: Terpenoid backbone biosynthesis - Cryptotermes secundus (drywood termite)
KEGG pathway csec00900
Organism: Cryptotermes secundus (drywood termite) (Eukaryotes > Animals > Insects > other Insecta)
Genes are placed on KEGG's reference pathway by orthology. The organism may not use every step.
Class: Metabolism > Metabolism of terpenoids and polyketides

[C5 isoprenoid biosynthesis, mevalonate pathway (module M00095, complete in this genome)]
Step 1: Acetyl-CoA <=> Acetoacetyl-CoA. 2 Acetyl-CoA <=> CoA + Acetoacetyl-CoA (R00238, EC 2.3.1.9). Catalysed by acetyl-CoA C-acetyltransferase: Acat2 (111868858), Acat1 (111875195).
Step 2: Acetoacetyl-CoA + Acetyl-CoA => (S)-3-Hydroxy-3-methylglutaryl-CoA. (S)-3-Hydroxy-3-methylglutaryl-CoA + CoA <=> Acetyl-CoA + H2O + Acetoacetyl-CoA (R01978, EC 2.3.3.10). Catalysed by hydroxymethylglutaryl-CoA synthase: 111870098, 111873640.
Step 3: (S)-3-Hydroxy-3-methylglutaryl-CoA => (R)-Mevalonate. (R)-Mevalonate + CoA + 2 NADP+ <=> (S)-3-Hydroxy-3-methylglutaryl-CoA + 2 NADPH + 2 H+ (R02082, EC 1.1.1.34). Catalysed by hydroxymethylglutaryl-CoA reductase (NADPH): Hmgcr (111863546).
Step 4: (R)-Mevalonate => (R)-5-Phosphomevalonate. ATP + (R)-Mevalonate <=> ADP + (R)-5-Phosphomevalonate (R02245, EC 2.7.1.36). Catalysed by mevalonate kinase: 111871893.
Step 5: (R)-5-Phosphomevalonate => (R)-5-Diphosphomevalonate. ATP + (R)-5-Phosphomevalonate <=> ADP + (R)-5-Diphosphomevalonate (R03245, EC 2.7.4.2). Catalysed by phosphomevalonate kinase: 111875015.
Step 6: (R)-5-Diphosphomevalonate => Isopentenyl diphosphate. ATP + (R)-5-Diphosphomevalonate <=> ADP + Orthophosphate + Isopentenyl diphosphate + CO2 (R01121, EC 4.1.1.33). Catalysed by diphosphomevalonate decarboxylase: Mvd (111861815).
Step 7: Isopentenyl diphosphate <=> Dimethylallyl diphosphate (R01123, EC 5.3.3.2). Catalysed by isopentenyl-diphosphate Delta-isomerase: Idi (111874487).

[C10-C20 isoprenoid biosynthesis, non-plant eukaryotes (module M00367, complete in this genome)]
Step 1: Dimethylallyl diphosphate + Isopentenyl diphosphate => Geranyl diphosphate. Dimethylallyl diphosphate + Isopentenyl diphosphate <=> Diphosphate + Geranyl diphosphate (R01658, EC 2.5.1.1). Catalysed by farnesyl diphosphate synthase: 111871807, 111871808; geranylgeranyl diphosphate synthase, type III: qm (111870185).
Step 2: Geranyl diphosphate + Isopentenyl diphosphate => trans,trans-Farnesyl diphosphate. Geranyl diphosphate + Isopentenyl diphosphate <=> Diphosphate + trans,trans-Farnesyl diphosphate (R02003, EC 2.5.1.10). Catalysed by farnesyl diphosphate synthase: 111871807, 111871808; geranylgeranyl diphosphate synthase, type III: qm.
Step 3: trans,trans-Farnesyl diphosphate + Isopentenyl diphosphate => Geranylgeranyl diphosphate. trans,trans-Farnesyl diphosphate + Isopentenyl diphosphate <=> Diphosphate + Geranylgeranyl diphosphate (R02061, EC 2.5.1.29). Catalysed by geranylgeranyl diphosphate synthase, type III: qm.

[Further reactions]
* trans,trans-Farnesyl diphosphate => ditrans,polycis-Polyprenyl diphosphate. trans,trans-Farnesyl diphosphate + n Isopentenyl diphosphate <=> ditrans,polycis-Polyprenyl diphosphate + n Diphosphate (R05556, EC 2.5.1.87). Catalysed by ditrans,polycis-polyprenyl diphosphate synthase: Dhdds (111866076); dehydrodolichyl diphosphate syntase complex subunit NUS1: Tango14 (111864917).
* (2E,6E)-Farnesol <=> 2-trans,6-trans-Farnesal. (2E,6E)-Farnesol + NADP+ <=> 2-trans,6-trans-Farnesal + NADPH + H+ (R03264, EC 1.1.1.216). Catalysed by NADP+-dependent farnesol dehydrogenase: 111868323, 111868324, 111868325, 111868332, 111871121, 111873474, 111873475, 111873480, 111873482, 111873483, 111875543, 111875546.
* trans,trans-Farnesyl diphosphate => all-trans-Decaprenyl diphosphate. trans,trans-Farnesyl diphosphate + 7 Isopentenyl diphosphate <=> all-trans-Decaprenyl diphosphate + 7 Diphosphate (R09249, EC 2.5.1.91). Catalysed by decaprenyl-diphosphate synthase subunit 1: qless (111864285); decaprenyl-diphosphate synthase subunit 2: Pdss2 (111866969).
* trans,trans-Farnesyl diphosphate => S-Farnesyl protein. trans,trans-Farnesyl diphosphate + Protein-cysteine <=> S-Farnesyl protein + Diphosphate (R09844, EC 2.5.1.58). Catalysed by protein farnesyltransferase subunit beta: Fntb (111868695); protein farnesyltransferase/geranylgeranyltransferase type-1 subunit alpha: Fnta (111865671).
* S-Farnesyl protein => Protein C-terminal S-farnesyl-L-cysteine. S-Farnesyl protein + H2O <=> Protein C-terminal S-farnesyl-L-cysteine + Peptide (R09845, EC 3.4.24.84). Catalysed by STE24 endopeptidase: 111862116; intramembrane prenyl-peptidase: Sras (111870130).
* Protein C-terminal S-farnesyl-L-cysteine => Protein C-terminal S-farnesyl-L-cysteine methyl ester. S-Adenosyl-L-methionine + Protein C-terminal S-farnesyl-L-cysteine <=> S-Adenosyl-L-homocysteine + Protein C-terminal S-farnesyl-L-cysteine methyl ester (R04496, EC 2.1.1.100). Catalysed by protein-S-isoprenylcysteine O-methyltransferase: ste14 (111872397), 111873445.

[Modules complete in this genome]
* C10-C20 isoprenoid biosynthesis, non-plant eukaryotes (M00367)
* C5 isoprenoid biosynthesis, mevalonate pathway (M00095)
